Gluconeogenesis in Acholeplasma laidlawii PG-8A

Class: Carbohydrate biosynthesis. Proteins placed by automatic annotation (unreviewed entries).

Member: triose-phosphate isomerase (EC 5.3.1.1). Genes: tpiA (ACL_1206, A9NHH5)
  D-glyceraldehyde 3-phosphate = dihydroxyacetone phosphate [RHEA:18585]
